EMBL GEMs Eubacterium ruminantium ATCC 17233: Nucleotide Salvage Pathway
Organism: Eubacterium ruminantium ATCC 17233
78 reactions and 45 genes.
The model file names no subsystems; reactions are grouped by the subsystem or pathway that their identifiers have in BiGG, VMH, KEGG or MetaCyc, so a group may be only a fragment of its pathway.

reaction | equation | compartment | EC | gene rule | PMID
Adenosine deaminase | Adenosine + H+ + H2O → Inosine + Ammonium | cytosol | 3.5.4.4 | WP_078785981.1 | -
Purine-nucleoside phosphorylase (Inosine) | Inosine + Phosphate ⇌ Hypoxanthine + Alpha-D-Ribose 1-phosphate | cytosol | 2.4.2.15 | WP_078787761.1 | -
Hypoxanthine phosphoribosyltransferase (Hypoxanthine) | Hypoxanthine + 5-Phospho-alpha-D-ribose 1-diphosphate → IMP + Diphosphate | cytosol | 2.4.2.8 | WP_078786711.1 | -
Purine-nucleoside phosphorylase (Deoxyinosine) | Deoxyinosine + Phosphate ⇌ 2-Deoxy-D-ribose 1-phosphate + Hypoxanthine | cytosol | 2.4.2.4 | WP_078787761.1 | -
Deoxyuridine phosphorylase | Deoxyuridine + Phosphate ⇌ 2-Deoxy-D-ribose 1-phosphate + Uracil | cytosol | 2.4.2.4 | WP_078785807.1 or WP_078787761.1 | -
Purine-nucleoside phosphorylase (Deoxyadenosine) | Deoxyadenosine + Phosphate ⇌ 2-Deoxy-D-ribose 1-phosphate + Adenine | cytosol | 2.4.2.1 | WP_078787761.1 | -
Purine-nucleoside phosphorylase (Deoxyguanosine) | Deoxyguanosine + Phosphate ⇌ 2-Deoxy-D-ribose 1-phosphate + Guanine | cytosol | 2.4.2.4 | WP_078787761.1 | -
Thymidine phosphorylase | Phosphate + Thymidine ⇌ 2-Deoxy-D-ribose 1-phosphate + Thymine | cytosol | 2.4.2.4 | WP_078785807.1 | -
Guanine deaminase | Guanine + H+ + H2O → Ammonium + Xanthine | cytosol | 3.5.4.3 | WP_078786251.1 | -
Purine-nucleoside phosphorylase (Xanthosine) | Phosphate + Xanthosine ⇌ Alpha-D-Ribose 1-phosphate + Xanthine | cytosol | 2.4.2.1 | WP_078787761.1 | -
Purine-nucleoside phosphorylase (Adenosine) | Adenosine + Phosphate ⇌ Adenine + Alpha-D-Ribose 1-phosphate | cytosol | 2.4.2.1 | WP_078787761.1 | -
Adenine phosphoribosyltransferase | Adenine + 5-Phospho-alpha-D-ribose 1-diphosphate → AMP + Diphosphate | cytosol | 2.4.2.8 | WP_078786026.1 | -
Purine-nucleoside phosphorylase (Guanosine) | Guanosine + Phosphate ⇌ Guanine + Alpha-D-Ribose 1-phosphate | cytosol | 2.4.2.15 | WP_078787761.1 | -
Guanine phosphoribosyltransferase | Guanine + 5-Phospho-alpha-D-ribose 1-diphosphate → GMP + Diphosphate | cytosol | 2.4.2.8 | WP_078786026.1 or WP_078786711.1 | -
Guanylate kinase (GMP:ATP) | ATP + GMP ⇌ ADP + GDP | cytosol | 2.7.4.8 | WP_078787123.1 | -
Pyrimidine-nucleoside phosphorylase (uracil) | Phosphate + Uridine ⇌ Alpha-D-Ribose 1-phosphate + Uracil | cytosol | 2.4.2.3 | WP_078785807.1 | -
Adenylate kinase | AMP + ATP ⇌ 2 ADP | cytosol | 2.7.4.3 | WP_078787455.1 | -
Adentylate kinase (GTP) | AMP + GTP ⇌ ADP + GDP | cytosol | 2.7.4.4 | WP_078787455.1 | -
Adenylate cyclase | ATP → CAMP + Diphosphate | cytosol | 4.6.1.1 | WP_078785899.1 | -
3',5'-cyclic-nucleotide phosphodiesterase | CAMP + H2O → AMP + H+ | cytosol | 3.1.4.53 | WP_078786284.1 or WP_078786501.1 | -
Adenosine kinase | Adenosine + ATP → ADP + AMP + H+ | cytosol | 2.7.1.74 | WP_078787455.1 | -
ATP amine hydrolysis (spontaneous) | ATP + H+ + H2O → ITP + Ammonium | cytosol | 3.5.4.18 | none (spontaneous) | -
Adentylate kinase (ITP) | AMP + ITP ⇌ ADP + IDP | cytosol | - | WP_078787455.1 | -
Nucleoside-triphosphatase (ITP) | H2O + ITP → H+ + IDP + Phosphate | cytosol | 3.6.1.5 | WP_078787116.1 | -
Nucleoside triphosphate pyrophosphorylase (itp) | H2O + ITP → H+ + IMP + Diphosphate | cytosol | 3.6.1.8 | WP_078785747.1 or WP_078786143.1 | -
Cytidine deaminase | Cytidine + H+ + H2O → Ammonium + Uridine | cytosol | 3.5.4.5 | WP_078786112.1 | -
Uridine kinase  ATPUridine | ATP + Uridine → ADP + H+ + UMP | cytosol | 2.7.1.48 | WP_078785955.1 | -
5'-nucleotidase (UMP) | H2O + UMP → Phosphate + Uridine | cytosol | 3.1.3.5 | WP_078788147.1 | -
Uridine kinase (GTP:Uridine) | GTP + Uridine → GDP + H+ + UMP | cytosol | 2.7.1.48 | WP_078785955.1 | -
UMP kinase | ATP + UMP ⇌ ADP + UDP | cytosol | 2.7.4.4 | WP_078786838.1 or WP_078787173.1 | -
Cytidine kinase (GTP) | Cytidine + GTP → CMP + GDP + H+ | cytosol | 2.7.1.48 | WP_078785955.1 | -
Cytidylate kinase (CMP) | ATP + CMP ⇌ ADP + CDP | cytosol | 2.7.4.25 | WP_078786838.1 | -
Diguanylate cyclase | 2 GTP → 2 Diphosphate + Cyclic diguanosine monophosphate | cytosol | - | WP_078785714.1 or WP_078785748.1 or WP_078785896.1 or WP_078786005.1 or WP_078786101.1 or WP_078786166.1 or WP_078786448.1 or WP_078786501.1 or WP_078787181.1 or WP_078787274.1 or WP_078787507.1 or WP_078787543.1 or WP_078787768.1 or WP_078787973.1 or WP_078788282.1 | -
GTP diphosphohydrolase | GTP + 2 H2O → GMP + 2 H+ + 2 Phosphate | cytosol | 3.6.1.5 | WP_078788166.1 | -
GTP amine hydrolysis (spontaneous) | GTP + H+ + H2O → Ammonium + XTP | cytosol | - | none (spontaneous) | -
Nucleoside triphosphate pyrophosphorylase (xtp) | H2O + XTP → H+ + Diphosphate + Xanthosine 5'-phosphate | cytosol | 3.6.1.66 | WP_078786143.1 | -
Guanylate cyclase | GTP → 3',5'-Cyclic GMP + Diphosphate | cytosol | 4.6.1.2 | WP_078785899.1 | -
3',5'-cyclic-nucleotide phosphodiesterase | 3',5'-Cyclic GMP + H2O → GMP + H+ | cytosol | 3.1.4.35 | WP_078786501.1 | -
Linear diguanylate phosphodiesterase | H2O + 5-Phosphoguanylyl(3->5)guanosine → 2 GMP + H+ | cytosol | - | - | -
Nucleoside-diphosphate kinase (ATP:UDP) | ATP + UDP ⇌ ADP + UTP | cytosol | 2.7.4.6 | - | -
Nucleoside triphosphate pyrophosphorylase (utp) | H2O + UTP → H+ + Diphosphate + UMP | cytosol | 3.6.1.8 | WP_078785747.1 | -
Ribonucleoside triphosphate reductase  UTP | Reduced thioredoxin + UTP → DUTP + H2O + Oxidized thioredoxin | cytosol | 1.17.4.2 | WP_078786180.1 or WP_078787611.1 | -
DUTP diphosphatase | DUTP + H2O → DUMP + H+ + Diphosphate | cytosol | 3.6.1.23 | WP_078785747.1 or WP_078786178.1 or WP_078787608.1 | -
5'-nucleotidase (dUMP) | DUMP + H2O → Deoxyuridine + Phosphate | cytosol | 3.1.3.89 | WP_078787375.1 or WP_078788147.1 | -
Deoxyuridine kinase (ATP:Deoxyuridine) | ATP + Deoxyuridine → ADP + DUMP + H+ | cytosol | 2.7.1.21 | - | -
Thymidylate synthase | DUMP + 5,10-Methylenetetrahydrofolate → 7,8-Dihydrofolate + DTMP | cytosol | 2.1.1.45 | WP_078785742.1 or WP_078787633.1 | -
DTMP kinase | ATP + DTMP ⇌ ADP + DTDP | cytosol | 2.7.4.9 | WP_078787328.1 | -
Nucleoside-diphosphate kinase (ATP:dTDP) | ATP + DTDP ⇌ ADP + DTTP | cytosol | 2.7.4.6 | - | -
Nucleoside triphosphate pyrophosphorylase (dttp) | DTTP + H2O → DTMP + H+ + Diphosphate | cytosol | 3.6.1.19 | WP_078785747.1 | -
5'-nucleotidase (dTMP) | DTMP + H2O → Phosphate + Thymidine | cytosol | 3.1.3.89 | WP_078787375.1 or WP_078788147.1 | -
Uridylate kinase (dUMP) | ATP + DUMP ⇌ ADP + DUDP | cytosol | 2.7.4.9 | WP_078786838.1 or WP_078787173.1 or WP_078787328.1 | -
Nucleoside-diphosphate kinase (ATP:dUDP) | ATP + DUDP ⇌ ADP + DUTP | cytosol | 2.7.4.6 | - | -
Nicotinate-nucleotide adenylyltransferase | ATP + H+ + Nicotinate D-ribonucleotide ⇌ Deamino-NAD+ + Diphosphate | cytosol | 2.7.7.18 | WP_078786940.1 | -
Nucleoside-triphosphatase (GTP) | GTP + H2O → GDP + H+ + Phosphate | cytosol | 3.6.5.6 | WP_078787116.1 | -
Nucleoside-triphosphatase (CTP) | CTP + H2O → CDP + H+ + Phosphate | cytosol | 3.6.1.5 | WP_078787116.1 | -
Nucleoside triphosphate pyrophosphorylase (gtp) | GTP + H2O → GMP + H+ + Diphosphate | cytosol | 3.6.1.8 | WP_078785747.1 | -
Nucleoside triphosphate pyrophosphorylase (ctp) | CTP + H2O → CMP + H+ + Diphosphate | cytosol | 3.6.1.8 | WP_078785747.1 | -
Nucleoside triphosphate pyrophosphorylase (atp) | ATP + H2O → AMP + H+ + Diphosphate | cytosol | 3.6.1.8 | WP_078785747.1 | -
Pyruvate kinase(3) | GDP + H+ + Phosphoenolpyruvate → GTP + Pyruvate | cytosol | 2.7.1.40 | - | -
Ribonucleoside-diphosphate reductase (GDP) | GDP + Reduced thioredoxin → DGDP + H2O + Oxidized thioredoxin | cytosol | 1.17.4.1 | - | -
Deoxyguanylate kinase (dGMP:ATP) | ATP + DGMP ⇌ ADP + DGDP | cytosol | 2.7.4.8 | WP_078787123.1 | -
Ribonucleoside triphosphate reductase  ATP | ATP + Reduced thioredoxin → DATP + H2O + Oxidized thioredoxin | cytosol | 1.17.4.2 | WP_078786180.1 or WP_078787611.1 | -
DATP amine hydrolysis (spontaneous) | DATP + H+ + H2O → DITP + Ammonium | cytosol | - | none (spontaneous) | -
Nucleoside triphosphate pyrophosphorylase (ditp) | DITP + H2O → DIMP + H+ + Diphosphate | cytosol | 3.6.1.66 | WP_078785747.1 or WP_078786143.1 | -
5'-nucleotidase (dIMP) | DIMP + H2O → Deoxyinosine + Phosphate | cytosol | - | WP_078787375.1 | -
Nucleoside triphosphate pyrophosphorylase (datp) | DATP + H2O → DAMP + H+ + Diphosphate | cytosol | 3.6.1.19 | WP_078785747.1 | -
Deoxyadenylate kinase | ATP + DAMP ⇌ ADP + DADP | cytosol | 2.7.4.3 | WP_078786238.1 or WP_078787455.1 | -
5'-nucleotidase (dAMP) | DAMP + H2O → Deoxyadenosine + Phosphate | cytosol | 3.1.3.89 | WP_078787375.1 | -
Deoxyadenosine deaminase | Deoxyadenosine + H+ + H2O → Deoxyinosine + Ammonium | cytosol | 3.5.4.4 | WP_078785981.1 | -
Ribonucleoside triphosphate reductase  GTP | GTP + Reduced thioredoxin → DGTP + H2O + Oxidized thioredoxin | cytosol | 1.17.4.2 | WP_078786180.1 or WP_078787611.1 | -
Nucleoside triphosphate pyrophosphorylase (dgtp) | DGTP + H2O → DGMP + H+ + Diphosphate | cytosol | 3.6.1.19 | WP_078785747.1 | -
5'-nucleotidase (dGMP) | DGMP + H2O → Deoxyguanosine + Phosphate | cytosol | 3.1.3.89 | WP_078787375.1 | -
Nucleoside triphosphate tripolyhydrolase | DGTP + H2O → Deoxyguanosine + Inorganic triphosphate | cytosol | 3.1.5.1 | WP_078785958.1 | -
Ribonucleoside triphosphate reductase  CTP | CTP + Reduced thioredoxin → DCTP + H2O + Oxidized thioredoxin | cytosol | 1.17.4.2 | WP_078786180.1 or WP_078787611.1 | -
Nucleoside triphosphate pyrophosphorylase (dctp) | DCTP + H2O → DCMP + H+ + Diphosphate | cytosol | 3.6.1.65 | WP_078785747.1 | -
Cytidylate kinase (dCMP) | ATP + DCMP ⇌ ADP + DCDP | cytosol | 2.7.4.25 | WP_078786838.1 | -
5'-nucleotidase (dCMP) | DCMP + H2O → Deoxycytidine + Phosphate | cytosol | 3.1.3.89 | WP_078787375.1 | -
Deoxycytidine deaminase | Deoxycytidine + H+ + H2O → Deoxyuridine + Ammonium | cytosol | 3.5.4.5 | WP_078786112.1 | -

Genes: WP_078785981.1, WP_078787455.1, WP_078785899.1, WP_078786026.1, WP_078786112.1, WP_078785955.1, WP_078786838.1, WP_078786238.1, WP_078787123.1, WP_078785714.1, WP_078785748.1, WP_078785896.1, WP_078786005.1, WP_078786101.1, WP_078786166.1, WP_078786448.1, WP_078786501.1, WP_078787181.1, WP_078787274.1, WP_078787507.1, WP_078787543.1, WP_078787768.1, WP_078787973.1, WP_078788282.1, WP_078787328.1, WP_078785807.1, WP_078787761.1, WP_078785747.1, WP_078786178.1, WP_078787608.1, WP_078788166.1, WP_078786251.1, WP_078786711.1, WP_078786940.1, WP_078787375.1, WP_078788147.1, WP_078787116.1, WP_078786143.1, WP_078785958.1, WP_078786284.1, WP_078786180.1, WP_078787611.1, WP_078785742.1, WP_078787633.1, WP_078787173.1